A KEGG organism pathway
Organism: Streptomyces glaucescens (Prokaryotes > Bacteria > Actinomycetota > Streptomyces)
Projected from a reference pathway through KEGG orthologs, so not all of it need apply to this organism.

## Reaction sequence 1
1. L-Glutamate => N-Acetyl-L-glutamate. Acetyl-CoA + L-Glutamate <=> CoA + N-Acetyl-L-glutamate (R00259, EC 2.3.1.1). Catalysed by amino-acid N-acetyltransferase: argA (SGLAU_18925); glutamate N-acetyltransferase / amino-acid N-acetyltransferase: argJ (SGLAU_06495); N-acetylglutamate synthase: SGLAU_21985.
2. N-Acetyl-L-glutamate => N-Acetyl-L-glutamate 5-phosphate. ATP + N-Acetyl-L-glutamate <=> ADP + N-Acetyl-L-glutamate 5-phosphate (R02649, EC 2.7.2.8). Catalysed by acetylglutamate kinase: argB (SGLAU_06490), SGLAU_17290.
3. N-Acetyl-L-glutamate 5-phosphate => N-Acetyl-L-glutamate 5-semialdehyde. N-Acetyl-L-glutamate 5-semialdehyde + Orthophosphate + NADP+ <=> N-Acetyl-L-glutamate 5-phosphate + NADPH + H+ (R03443, EC 1.2.1.38). Catalysed by N-acetyl-gamma-glutamyl-phosphate reductase: argC (SGLAU_06500).
4. N-Acetyl-L-glutamate 5-semialdehyde => N-Acetylornithine. N-Acetylornithine + 2-Oxoglutarate <=> N-Acetyl-L-glutamate 5-semialdehyde + L-Glutamate (R02283, EC 2.6.1.11). Catalysed by acetylornithine/N-succinyldiaminopimelate aminotransferase: argD (SGLAU_06485).
5. N-Acetylornithine <=> L-Ornithine. N-Acetylornithine + L-Glutamate <=> L-Ornithine + N-Acetyl-L-glutamate (R02282, EC 2.3.1.35). Catalysed by glutamate N-acetyltransferase / amino-acid N-acetyltransferase: argJ.

## Reaction sequence 2
1. Ammonia => L-Glutamine. ATP + L-Glutamate + Ammonia <=> ADP + Orthophosphate + L-Glutamine (R00253, EC 6.3.1.2). Catalysed by glutamine synthetase: glnA1 (SGLAU_10040), glnII (SGLAU_10080), glnA2 (SGLAU_10185), SGLAU_06650.
2. L-Glutamine => Carbamoyl phosphate. 2 ATP + L-Glutamine + HCO3- + H2O <=> 2 ADP + Orthophosphate + L-Glutamate + Carbamoyl phosphate (R00575, EC 6.3.5.5). Catalysed by carbamoyl-phosphate synthase large subunit: carB (SGLAU_05960); carbamoyl-phosphate synthase small subunit: carA (SGLAU_05965).
3. Carbamoyl phosphate => L-Citrulline. Carbamoyl phosphate + L-Ornithine <=> Orthophosphate + L-Citrulline (R01398, EC 2.1.3.3). Catalysed by ornithine carbamoyltransferase: argF (SGLAU_25595).
4. L-Citrulline => N-(L-Arginino)succinate. ATP + L-Citrulline + L-Aspartate <=> AMP + Diphosphate + N-(L-Arginino)succinate (R01954, EC 6.3.4.5). Catalysed by argininosuccinate synthase: argG (SGLAU_12050).
5. N-(L-Arginino)succinate => L-Arginine. N-(L-Arginino)succinate <=> Fumarate + L-Arginine (R01086, EC 4.3.2.1). Catalysed by argininosuccinate lyase: argH (SGLAU_06450).
6. L-Arginine => CO2 + Ammonia. L-Arginine + 2 H2O <=> L-Ornithine + CO2 + 2 Ammonia (R13308, EC 3.5.3.27). Catalysed by arginine dihydrolase / ornithine cyclodeaminase: SGLAU_04885.

## Further reactions
L-Arginine => L-Ornithine + Urea. L-Arginine + H2O <=> L-Ornithine + Urea (R00551, EC 3.5.3.1). Catalysed by arginase: SGLAU_30395, SGLAU_27330.
L-Glutamate <=> Ammonia. L-Glutamate + NAD+ + H2O <=> 2-Oxoglutarate + Ammonia + NADH + H+ (R00243, EC 1.4.1.2). Catalysed by glutamate dehydrogenase: gdhB (SGLAU_13610).
L-Glutamate <=> Ammonia. L-Glutamate + NADP+ + H2O <=> 2-Oxoglutarate + Ammonia + NADPH + H+ (R00248, EC 1.4.1.4). Catalysed by glutamate dehydrogenase (NADP+): gdh (SGLAU_29465).
L-Arginine <=> L-Citrulline. L-Arginine + H2O <=> L-Citrulline + Ammonia (R00552, EC 3.5.3.6). Catalysed by arginine deiminase: arcA (SGLAU_25590).
L-Arginine <=> L-Citrulline. 2 L-Arginine + 3 Reduced flavodoxin + 4 Oxygen <=> 2 L-Citrulline + 2 Nitric oxide + 3 Oxidized flavodoxin + 4 H2O (R11711, EC 1.14.14.47). Catalysed by nitric-oxide synthase, bacterial: SGLAU_31445.
L-Glutamine => Ammonia. L-Glutamine + H2O <=> L-Glutamate + Ammonia (R00256, EC 3.5.1.2). Catalysed by glutaminase: glsA (SGLAU_03265); phosphoribosylformylglycinamidine synthase subunit PurQ / glutaminase: purQ (SGLAU_16295).
Urea => Ammonia + HCO3-. Urea + 2 H2O <=> HCO3- + 2 Ammonia (R13420, EC 3.5.1.5). Catalysed by urease subunit alpha: ureC2 (SGLAU_04935), ureC1 (SGLAU_23740), SGLAU_32110; urease subunit beta: SGLAU_04940; urease subunit gamma: ureA (SGLAU_04945); urease subunit gamma/beta: ureAB (SGLAU_23735), SGLAU_32105.
2-Oxoglutarate => L-Glutamate. L-Alanine + 2-Oxoglutarate <=> Pyruvate + L-Glutamate (R00258, EC 2.6.1.2). Catalysed by alanine-synthesizing transaminase: alaA (SGLAU_21435), SGLAU_26765.
2-Oxoglutarate => L-Glutamate. L-Aspartate + 2-Oxoglutarate <=> Oxaloacetate + L-Glutamate (R00355, EC 2.6.1.1). Catalysed by aspartate aminotransferase: SGLAU_04510, aspC (SGLAU_19980).

## Other genes on the map
SGLAU_17265: hypothetical protein [K05826]

Name of this pathway: Arginine biosynthesis - Streptomyces glaucescens
KEGG pathway sgu00220
Class: Metabolism > Amino acid metabolism

## Modules complete in this genome
Ornithine biosynthesis, glutamate => ornithine (M00028)
Arginine biosynthesis, ornithine => arginine (M00844)
Ornithine-ammonia cycle (M00978)
